Peptidoglycan recycling in Gottfriedia solisilvae

Class: Cell wall biogenesis. Proteins placed by automatic annotation (unreviewed entries).

Member: anhydro-N-acetylmuramic acid kinase (EC 2.7.1.170). Genes: anmK (GCM10007380_37410, A0A8J3F4Z6)
  1,6-anhydro-N-acetyl-beta-muramate + ATP + H2O = N-acetyl-D-muramate 6-phosphate + ADP + H(+) [RHEA:24952]
